# Potri.003G121200 targets

Organism: Populus trichocarpa
Source: PlantRegMap
Method: promoter motif matches that lie in conserved elements or pass the FunTFBS conservation filter

Targets with a functional binding site (FunTFBS) (36):
Potri.014G185900, Potri.T086500, Potri.012G064200, Potri.001G408200, Potri.009G113000, Potri.010G125600, Potri.001G203300, Potri.016G059600, Potri.016G055700, Potri.006G115700, Potri.T086200, Potri.001G191500, Potri.005G210800, Potri.004G212400, Potri.004G187800, Potri.001G162700, Potri.003G110100, Potri.012G144500, Potri.003G146800, Potri.012G011700, Potri.014G081300, Potri.006G205600, Potri.001G203900, Potri.014G192800, Potri.002G018500,
Potri.006G202600, Potri.008G159200, Potri.008G211500, Potri.018G085300, Potri.002G176400, Potri.006G063900, Potri.005G248900, Potri.010G081000, Potri.018G085400, Potri.014G017300, Potri.016G069400

Targets with a motif in a conserved element (109):
Potri.006G000500, Potri.T044400, Potri.006G084000, Potri.008G182900, Potri.014G011600, Potri.T094400, Potri.008G010900, Potri.010G105000, Potri.012G063800, Potri.010G148200, Potri.001G055700, Potri.018G087900, Potri.009G129900, Potri.005G049200, Potri.008G040400, Potri.002G013700, Potri.018G048700, Potri.002G166300, Potri.008G069100, Potri.006G275300, Potri.013G035900, Potri.001G044500, Potri.019G032200, Potri.010G008600, Potri.010G250600,
Potri.008G177100, Potri.007G079400, Potri.014G186000, Potri.014G139700, Potri.015G048100, Potri.001G107700, Potri.016G051500, Potri.001G114100, Potri.016G028000, Potri.001G203800, Potri.009G152700, Potri.005G247700, Potri.014G066600, Potri.002G239700, Potri.004G081900, Potri.004G177400, Potri.006G089400, Potri.011G074900, Potri.003G090700, Potri.017G013300, Potri.006G102700, Potri.005G132300, Potri.013G112700, Potri.018G102800, Potri.004G005400,
Potri.002G125800, Potri.003G001400, Potri.011G109000, Potri.010G152400, Potri.001G304200, Potri.001G408000, Potri.002G256200, Potri.011G010500, Potri.018G028700, Potri.014G103300, Potri.018G015600, Potri.003G052900, Potri.014G184400, Potri.013G059600, Potri.001G405000, Potri.006G065100, Potri.004G217900, Potri.010G058000, Potri.001G203500, Potri.001G080500, Potri.002G172300, Potri.006G132500, Potri.001G202700, Potri.001G001300, Potri.003G011300,
Potri.007G145600, Potri.019G101900, Potri.001G205400, Potri.004G219300, Potri.006G229400, Potri.006G271400, Potri.008G152800, Potri.005G145800, Potri.011G075000, Potri.002G063000, Potri.001G316700, Potri.008G014800, Potri.006G040700, Potri.003G083800, Potri.008G214200, Potri.009G152600, Potri.011G032400, Potri.007G024600, Potri.001G022200, Potri.T042300, Potri.009G099500, Potri.011G086800, Potri.011G072000, Potri.010G011800, Potri.002G099200,
Potri.001G183600, Potri.015G017500, Potri.001G471000, Potri.007G027400, Potri.010G039400, Potri.001G048300, Potri.014G146600, Potri.005G227700, Potri.004G051000
